D-erythroascorbate biosynthesis in Fonsecaea monophora

Class: Cofactor biosynthesis. Proteins placed by automatic annotation (unreviewed entries).

Sub-pathway: dehydro-D-arabinono-1,4-lactone from D-arabinose
Step 2 of 2: D-arabinono-1,4-lactone oxidase (EC 1.1.3.37). Genes: AYO21_04204 (A0A177FDK9)
  D-arabinono-1,4-lactone + O2 = dehydro-D-arabinono-1,4-lactone + H2O2 + H(+) [RHEA:23756]
